# Cell cycle organisation > DNA replication > telomere replication > telomere integrity maintenance complex > component CTC1

Organism: Petunia axillaris
Source: MapMan bin assignment (PLAZA 5.0)

Genes assigned to this bin (1):
- Peaxi162Scf00929g00711

Identifier: 13.2.5.2.3
Parent bin: Cell cycle organisation > DNA replication > telomere replication > telomere integrity maintenance complex
